Organism: Salinicoccus sediminis. Proteins placed by automatic annotation (unreviewed entries).

Sub-pathway: L-histidine from 5-phospho-alpha-D-ribose 1-diphosphate
Step 1 of 9: ATP phosphoribosyltransferase (EC 2.4.2.17). Genes: hisG (WN59_04070, A0A0M2SKU3)
  1-(5-phospho-beta-D-ribosyl)-ATP + diphosphate = 5-phospho-alpha-D-ribose 1-diphosphate + ATP [RHEA:18473]
Step 3 of 9: phosphoribosyl-AMP cyclohydrolase (EC 3.5.4.19); phosphoribosyl-ATP diphosphatase (EC 3.6.1.31). Genes: hisI (WN59_04035, A0A0M2SMG4)
  1-(5-phospho-beta-D-ribosyl)-5'-AMP + H2O = 1-(5-phospho-beta-D-ribosyl)-5-[(5-phospho-beta-D-ribosylamino)methylideneamino]imidazole-4-carboxamide [RHEA:20049]
  1-(5-phospho-beta-D-ribosyl)-ATP + H2O = 1-(5-phospho-beta-D-ribosyl)-5'-AMP + diphosphate + H(+) [RHEA:22828]
Step 4 of 9: 1-(5-phosphoribosyl)-5-[(5-phosphoribosylamino)methylideneamino]imidazole-4-carboxamide isomerase (EC 5.3.1.16). Genes: hisA (WN59_04045, A0A0M2SKT9)
  1-(5-phospho-beta-D-ribosyl)-5-[(5-phospho-beta-D-ribosylamino)methylideneamino]imidazole-4-carboxamide = 5-[(5-phospho-1-deoxy-D-ribulos-1-ylimino)methylamino]-1-(5-phospho-beta-D-ribosyl)imidazole-4-carboxamide [RHEA:15469]
Step 5 of 9: imidazole glycerol-phosphate synthase (EC 4.3.2.10). Genes: hisF (WN59_04040, A0A0M2SPL6)
  5-[(5-phospho-1-deoxy-D-ribulos-1-ylimino)methylamino]-1-(5-phospho-beta-D-ribosyl)imidazole-4-carboxamide + L-glutamine = D-erythro-1-(imidazol-4-yl)glycerol 3-phosphate + 5-amino-1-(5-phospho-beta-D-ribosyl)imidazole-4-carboxamide + L-glutamate + H(+) [RHEA:24793]
Step 5 of 9: imidazole glycerol-phosphate synthase (EC 4.3.2.10); glutaminase (EC 3.5.1.2). Genes: hisH (WN59_04050, A0A0M2SJI7)
  5-[(5-phospho-1-deoxy-D-ribulos-1-ylimino)methylamino]-1-(5-phospho-beta-D-ribosyl)imidazole-4-carboxamide + L-glutamine = D-erythro-1-(imidazol-4-yl)glycerol 3-phosphate + 5-amino-1-(5-phospho-beta-D-ribosyl)imidazole-4-carboxamide + L-glutamate + H(+) [RHEA:24793]
  L-glutamine + H2O = L-glutamate + NH4(+) [RHEA:15889]
Step 6 of 9: imidazoleglycerol-phosphate dehydratase (EC 4.2.1.19). Genes: hisB (WN59_04055, A0A0M2SQF8)
  D-erythro-1-(imidazol-4-yl)glycerol 3-phosphate = 3-(imidazol-4-yl)-2-oxopropyl phosphate + H2O [RHEA:11040]

Pathway: L-histidine biosynthesis (amino-acid biosynthesis) in Salinicoccus sediminis.
